Styrene degradation - Pseudomonas alkylphenolica
KEGG pathway palk00643
Organism: Pseudomonas alkylphenolica (Prokaryotes > Bacteria > other Gammaproteobacteria > Pseudomonas)
Derived from the reference map by orthology, which does not show that the pathway is active here.
Class: Metabolism > Xenobiotics biodegradation and metabolism

## Reactions
* Homogentisate => 4-Maleylacetoacetate. Homogentisate + Oxygen <=> 4-Maleylacetoacetate (R02519, EC 1.13.11.5). Catalysed by homogentisate 1,2-dioxygenase: PSAKL28_44970.
* 4-Maleylacetoacetate <=> 4-Fumarylacetoacetate (R03181, EC 5.2.1.2). Catalysed by maleylacetoacetate isomerase: PSAKL28_44950.
* 4-Fumarylacetoacetate => Fumarate + Acetoacetate. Acetoacetate + Fumarate <=> 4-Fumarylacetoacetate + H2O (R01364, EC 3.7.1.2). Catalysed by fumarylacetoacetase: PSAKL28_44960.
* Acrylic acid => Propenoyl-CoA. Acetyl-CoA + Acrylic acid <=> Acetate + Propenoyl-CoA (R05509, EC 2.8.3.12). Catalysed by glutaconate CoA-transferase, subunit A: PSAKL28_09980; glutaconate CoA-transferase, subunit B: PSAKL28_09990.
* Acrylamide => Acrylic acid. Acrylic acid + Ammonia <=> Acrylamide + H2O (R05551, EC 3.5.1.4). Catalysed by amidase: PSAKL28_18120.
* 3-Vinylcatechol => 2-Hydroxy-6-oxoocta-2,4,7-trienoate. 3-Vinylcatechol + Oxygen <=> 2-Hydroxy-6-oxoocta-2,4,7-trienoate (R05404, EC 1.13.11.2). Catalysed by catechol 2,3-dioxygenase: PSAKL28_05860.
* Phenylacetaldehyde => Phenylacetic acid. Phenylacetaldehyde + NAD+ + H2O <=> Phenylacetic acid + NADH + H+ (R02536, EC 1.2.1.39). Catalysed by phenylacetaldehyde dehydrogenase: PSAKL28_29080, PSAKL28_24520.
* 2-Phenylacetamide => Phenylacetic acid. 2-Phenylacetamide + H2O <=> Phenylacetic acid + Ammonia (R02540, EC 3.5.1.4). Catalysed by amidase: PSAKL28_18120.
* Phenylacetonitrile => Phenylacetic acid. Phenylacetonitrile + 2 H2O <=> Phenylacetic acid + Ammonia (R07855, EC 3.5.5.1). Catalysed by nitrilase: PSAKL28_22580, PSAKL28_05700.
